adenosine nucleotides degradation I

Organism: Solanum tuberosum
Source: PotatoCyc table of 20230103 (computationally predicted pathway/genome database)

Identifier: PWY-6596
Synonyms: purine nucleotide catabolism
Pathway class: Adenosine Nucleotide Degradation
Part of: purine nucleotides degradation I (plants)
Evidence in the reference record: computational

Summary (from the reference record of this pathway):
General Background The distinction between nucleoside degradation and salvage is not always straight forward. A general rule is that degradation pathways start with the nucleotide forms and convert them to simpler forms, eventually leading to complete mineralization, while salvage pathways start with either the nucleoside or the free base form, and convert those to the nucleotide forms. Nucleotide recycling is achieved by a combination of both types - a nucleotide is partially degraded via a degradation pathway, but the products are shuttled into a salvage pathway rather then towrds complete mineralization. About This Pathway In most plants, purine nucleotides are completely degraded to CO2 and ammonia via the ureides S-allantoin and allantoate. This degradation proceeds via the intermediates xanthine and urate. The initial step of AMP degradation is the conversion of AMP to IMP, which is converted to xanthine in two alternative routes, via xanthosine or hypoxanthine. The product of this pathway, urate, is converted to to S-allantoin as described in urate degradation to allantoin. The plant pathway is very similar to that found in mammals. However, mammals do not have the enzyme guanosine deaminase (EC 3.5.4.15) [PMID 14725335] (see purine nucleotides degradation II (aerobic)).

Steps:
1. H+ + AMP + H2O => IMP + ammonium (EC 3.5.4.17, 3.5.4.6; AMP-DEAMINASE-RXN)
   enzyme: AMP deaminase, encoded by Soltu.DM.05G006510, Soltu.DM.09G000220
2. IMP + H2O + NAD+ <=> XMP + NADH + H+ (EC 1.1.1.205; IMP-DEHYDROG-RXN)
   enzyme: inosine 5'-monophosphate dehydrogenase, encoded by Soltu.DM.10G027910
3. XMP + H2O => xanthosine + phosphate (EC 3.1.3.5; XMPXAN-RXN)
   enzyme: 5'-nucleotidase, encoded by Soltu.DM.S002440, Soltu.DM.12G002150, Soltu.DM.11G007550, Soltu.DM.11G007530, Soltu.DM.11G007510, Soltu.DM.11G007490, Soltu.DM.09G024310, Soltu.DM.07G001300, Soltu.DM.06G022530, Soltu.DM.06G015470, Soltu.DM.06G015450, Soltu.DM.04G035450, Soltu.DM.03G036530
4. xanthosine + H2O => D-ribofuranose + xanthine (EC 3.2.2.1; RXN0-363)
   no enzyme is linked to this step in the database
5. IMP + H2O => inosine + phosphate (EC 3.1.3.99, 3.1.3.5; RXN-7607)
   enzyme: IMP-specific 5'-nucleotidase, encoded by Soltu.DM.S002440, Soltu.DM.12G002150, Soltu.DM.11G007550, Soltu.DM.11G007530, Soltu.DM.11G007510, Soltu.DM.11G007490, Soltu.DM.09G024310, Soltu.DM.07G001300, Soltu.DM.06G022530, Soltu.DM.06G015470, Soltu.DM.06G015450, Soltu.DM.04G035450, Soltu.DM.03G036530
   follows step 1
6. inosine + H2O => D-ribofuranose + hypoxanthine (EC 3.2.2.2; INOSINE-NUCLEOSIDASE-RXN)
   enzyme: inosine nucleosidase, encoded by Soltu.DM.01G023360, Soltu.DM.01G023410, Soltu.DM.01G023430, Soltu.DM.01G023440, Soltu.DM.09G003350, Soltu.DM.10G008130, Soltu.DM.11G012100, Soltu.DM.11G012640, Soltu.DM.12G003790, Soltu.DM.12G020140
7. hypoxanthine + NAD+ + H2O => xanthine + NADH + H+ (EC 1.17.1.4; RXN-7682)
   enzyme: hypoxanthine hydroxylase, encoded by Soltu.DM.11G020180
8. xanthine + NAD+ + H2O <=> urate + NADH + H+ (EC 1.17.1.4; RXN0-901)
   enzyme: xanthine:NAD+ oxidoreductase, encoded by Soltu.DM.10G022730, Soltu.DM.11G003120, Soltu.DM.11G020180, Soltu.DM.11G020190, Soltu.DM.11G020200, Soltu.DM.11G020210, Soltu.DM.11G020290
   follows step 4

Genes (33): Soltu.DM.05G006510, Soltu.DM.09G000220, Soltu.DM.10G027910, Soltu.DM.S002440, Soltu.DM.12G002150, Soltu.DM.11G007550, Soltu.DM.11G007530, Soltu.DM.11G007510, Soltu.DM.11G007490, Soltu.DM.09G024310, Soltu.DM.07G001300, Soltu.DM.06G022530, Soltu.DM.06G015470, Soltu.DM.06G015450, Soltu.DM.04G035450, Soltu.DM.03G036530, Soltu.DM.01G023360, Soltu.DM.01G023410, Soltu.DM.01G023430, Soltu.DM.01G023440, Soltu.DM.09G003350, Soltu.DM.10G008130, Soltu.DM.11G012100, Soltu.DM.11G012640, Soltu.DM.12G003790, Soltu.DM.12G020140, Soltu.DM.11G020180, Soltu.DM.10G022730, Soltu.DM.11G003120, Soltu.DM.11G020190, Soltu.DM.11G020200, Soltu.DM.11G020210, Soltu.DM.11G020290
